Organism: Pelistega indica. Proteins placed by automatic annotation (unreviewed entries).

Sub-pathway: CoA from (R)-pantothenate
Step 1 of 5: pantothenate kinase (EC 2.7.1.33). Genes: coaX (V757_07340, V8G488)
  (R)-pantothenate + ATP = (R)-4'-phosphopantothenate + ADP + H(+) [RHEA:16373]
Step 3 of 5: phosphopantothenoylcysteine decarboxylase (EC 4.1.1.36); phosphopantothenate--cysteine ligase (CTP) (EC 6.3.2.5). Genes: coaBC (V757_04250, V8G9R0)
  N-[(R)-4-phosphopantothenoyl]-L-cysteine + H(+) = (R)-4'-phosphopantetheine + CO2 [RHEA:16793]
  (R)-4'-phosphopantothenate + L-cysteine + CTP = N-[(R)-4-phosphopantothenoyl]-L-cysteine + CMP + diphosphate + H(+) [RHEA:19397]
Step 4 of 5: pantetheine-phosphate adenylyltransferase (EC 2.7.7.3). Genes: coaD (V757_04460, V8G8S8)
  (R)-4'-phosphopantetheine + ATP + H(+) = 3'-dephospho-CoA + diphosphate [RHEA:19801]
Step 5 of 5: dephospho-CoA kinase (EC 2.7.1.24). Genes: coaE (V757_09710, V8FZT0)
  3'-dephospho-CoA + ATP = ADP + CoA + H(+) [RHEA:18245]

Pathway: coenzyme A biosynthesis (cofactor biosynthesis) in Pelistega indica.
